DNA replication in Motilimonas pumila

Class: Genetic information processing. Proteins placed by automatic annotation (unreviewed entries).

Member: ribonucleoside-diphosphate reductase (EC 1.17.4.1). Genes: D1Z90_07220 (A0A418YG50)
  a 2'-deoxyribonucleoside 5'-diphosphate + [thioredoxin]-disulfide + H2O = a ribonucleoside 5'-diphosphate + [thioredoxin]-dithiol [RHEA:23252]
Other members. Genes: D1Z90_07215 (A0A418YG82)
